One subsystem of EMBL GEMs Streptococcus minor DSM 17118, a genome-scale metabolic model of Streptococcus minor DSM 17118: 38 reactions and 11 genes.
The model file names no subsystems; reactions are grouped by the subsystem or pathway that their identifiers have in BiGG, VMH, KEGG or MetaCyc, so a group may be only a fragment of its pathway.

reaction | equation | compartment | EC | gene rule | PMID
Acetyl-CoA C-acyltransferase (decanoyl-CoA) (r) | 3-Oxododecanoyl-CoA + Coenzyme A => Acetyl-CoA + Decanoyl-CoA (n-C10:0CoA) | cytosol | 2.3.1.9 | WP_018167340.1 | -
Acetyl-CoA C-acetyltransferase | 2 Acetyl-CoA <=> Acetoacetyl-CoA + Coenzyme A | cytosol | 2.3.1.9 | WP_018167340.1 | -
3-hydroxyacyl-CoA dehydrogenase (acetoacetyl-CoA) | Acetoacetyl-CoA + H+ + Nicotinamide adenine dinucleotide - reduced <=> (S)-3-Hydroxybutanoyl-CoA + Nicotinamide adenine dinucleotide | cytosol | 1.1.1.35 | WP_018167339.1 | -
3-hydroxyacyl-CoA dehydratase (3-hydroxybutanoyl-CoA) | (S)-3-Hydroxybutanoyl-CoA <=> Crotonoyl-CoA + H2O | cytosol | 4.2.1.55 | WP_018167342.1 | -
Acetyl-CoA C-acyltransferase (butanoyl-CoA) (r) | Acetyl-CoA + Butanoyl-CoA <=> 3-Oxohexanoyl-CoA + Coenzyme A | cytosol | 2.3.1.9 | WP_018167340.1 | -
3-hydroxyacyl-CoA dehydrogenase (3-oxohexanoyl-CoA) | 3-Oxohexanoyl-CoA + H+ + Nicotinamide adenine dinucleotide - reduced <=> (S)-3-Hydroxyhexanoyl-CoA + Nicotinamide adenine dinucleotide | cytosol | 1.1.1.35 | WP_018167339.1 | -
3-hydroxyacyl-CoA dehydratase (3-hydroxyhexanoyl-CoA) | (S)-3-Hydroxyhexanoyl-CoA <=> H2O + Trans-Hex-2-enoyl-CoA | cytosol | 4.2.1.74 | WP_018167342.1 | -
Acyl-CoA dehydrogenase (hexanoyl-CoA) | Flavin adenine dinucleotide oxidized + Hexanoyl-CoA (n-C6:0CoA) <=> Flavin adenine dinucleotide reduced + Trans-Hex-2-enoyl-CoA | cytosol | 1.3.99.3 | - | -
Acetyl-CoA C-acyltransferase (hexanoyl-CoA) (r) | Acetyl-CoA + Hexanoyl-CoA (n-C6:0CoA) <=> 3-Oxooctanoyl-CoA + Coenzyme A | cytosol | 2.3.1.9 | WP_018167340.1 | -
3-hydroxyacyl-CoA dehydrogenase (3-oxooctanoyl-CoA) | 3-Oxooctanoyl-CoA + H+ + Nicotinamide adenine dinucleotide - reduced <=> (S)-3-Hydroxyoctanoyl-CoA + Nicotinamide adenine dinucleotide | cytosol | 1.1.1.35 | WP_018167339.1 | -
3-hydroxyacyl-CoA dehydratase (3-hydroxyoctanoyl-CoA) | (S)-3-Hydroxyoctanoyl-CoA <=> H2O + Trans-Oct-2-enoyl-CoA | cytosol | 4.2.1.74 | WP_018167342.1 | -
Acyl-CoA dehydrogenase (octanoyl-CoA) | Flavin adenine dinucleotide oxidized + Octanoyl-CoA (n-C8:0CoA) <=> Flavin adenine dinucleotide reduced + Trans-Oct-2-enoyl-CoA | cytosol | 1.3.99.3 | - | -
Acetyl-CoA C-acyltransferase (octanoyl-CoA) (r) | Acetyl-CoA + Octanoyl-CoA (n-C8:0CoA) <=> 3-Oxodecanoyl-CoA + Coenzyme A | cytosol | 2.3.1.9 | WP_018167340.1 | -
3-hydroxyacyl-CoA dehydrogenase (3-oxodecanoyl-CoA) | 3-Oxodecanoyl-CoA + H+ + Nicotinamide adenine dinucleotide - reduced <=> (S)-3-Hydroxydecanoyl-CoA + Nicotinamide adenine dinucleotide | cytosol | 1.1.1.35 | WP_018167339.1 | -
3-hydroxyacyl-CoA dehydratase (3-hydroxydecanoyl-CoA) | (S)-3-Hydroxydecanoyl-CoA <=> Trans-Dec-2-enoyl-CoA + H2O | cytosol | 4.2.1.74 | WP_018167342.1 | -
Acetyl-CoA C-acyltransferase (dodecanoyl-CoA) (r) | Acetyl-CoA + Dodecanoyl-CoA (n-C12:0CoA) <=> 3-Oxotetradecanoyl-CoA + Coenzyme A | cytosol | 2.3.1.9 | WP_018167340.1 | -
3-hydroxyacyl-CoA dehydrogenase (3-oxotetradecanoyl-CoA) | 3-Oxotetradecanoyl-CoA + H+ + Nicotinamide adenine dinucleotide - reduced <=> (S)-3-Hydroxytetradecanoyl-CoA + Nicotinamide adenine dinucleotide | cytosol | 1.1.1.35 | WP_018167339.1 | -
3-hydroxyacyl-CoA dehydratase (3-hydroxytetradecanoyl-CoA) | (S)-3-Hydroxytetradecanoyl-CoA <=> H2O + Trans-Tetradec-2-enoyl-CoA | cytosol | 4.2.1.74 | WP_018167342.1 | -
3-cis-2-trans-enoyl-CoA isomerase | Tetradecenoyl-CoA (n-C14:1CoA) <=> Trans-Tetradec-2-enoyl-CoA | cytosol | 5.3.3.8 | WP_018167342.1 | -
Acetyl-CoA C-acyltransferase (tetradecanoyl-CoA) (r) | Acetyl-CoA + Tetradecanoyl-CoA (n-C14:0CoA) <=> 3-Oxohexadecanoyl-CoA + Coenzyme A | cytosol | 2.3.1.9 | WP_018167340.1 | -
3-hydroxyacyl-CoA dehydrogenase (3-oxohexadecanoyl-CoA) | 3-Oxohexadecanoyl-CoA + H+ + Nicotinamide adenine dinucleotide - reduced <=> (S)-3-Hydroxyhexadecanoyl-CoA + Nicotinamide adenine dinucleotide | cytosol | 1.1.1.35 | WP_018167339.1 | -
3-hydroxyacyl-CoA dehydratase (3-hydroxyhexadecanoyl-CoA) | (S)-3-Hydroxyhexadecanoyl-CoA <=> H2O + Trans-Hexadec-2-enoyl-CoA | cytosol | 4.2.1.74 | WP_018167342.1 | -
Acyl-CoA dehydrogenase (hexadecanoyl-CoA) | Flavin adenine dinucleotide oxidized + Palmitoyl-CoA (n-C16:0CoA) <=> Flavin adenine dinucleotide reduced + Trans-Hexadec-2-enoyl-CoA | cytosol | 1.3.99.3 | - | -
3-cis-2-trans-enoyl-CoA isomerase | Hexadecenoyl-CoA (n-C16:1CoA) <=> Trans-Hexadec-2-enoyl-CoA | cytosol | 5.3.3.8 | WP_018167342.1 | -
Acetyl-CoA acyltransferase (hexadecanoyl-CoA), (r) | 3-Oxooctadecanoyl-CoA + Coenzyme A <=> Acetyl-CoA + Palmitoyl-CoA (n-C16:0CoA) | cytosol | - | WP_018167340.1 | -
Acetyl-CoA carboxylase | Acetyl-CoA + ATP + Bicarbonate => ADP + H+ + Malonyl-CoA + Phosphate | cytosol | 6.4.1.2 | WP_018166783.1 and WP_018166785.1 and WP_018166786.1 and WP_018166787.1 | -
Malonyl-CoA-ACP transacylase | Acyl carrier protein + Malonyl-CoA <=> Coenzyme A + Malonyl-[acyl-carrier protein] | cytosol | 2.3.1.86 | WP_018166780.1 or (WP_018166778.1 and WP_018166780.1) | -
Beta-ketoacyl-ACP synthase | Acetyl-ACP + H+ + Malonyl-[acyl-carrier protein] => Acyl carrier protein + Acetoacetyl-ACP + CO2 | cytosol | 2.3.1.86 | WP_018166777.1 or WP_018166782.1 | -
Acetyl-CoA ACP transacylase | Acyl carrier protein + Acetyl-CoA <=> Acetyl-ACP + Coenzyme A | cytosol | 2.3.1.86 | WP_018166777.1 or (WP_018166777.1 and WP_018166778.1) | -
Beta-ketoacyl-ACP synthase (2) | Acetyl-CoA + H+ + Malonyl-[acyl-carrier protein] => Acetoacetyl-ACP + CO2 + Coenzyme A | cytosol | 2.3.1.180 | WP_018166777.1 | -
Malonyl-ACP decarboxylase | H+ + Malonyl-[acyl-carrier protein] => Acetyl-ACP + CO2 | cytosol | 4.1.1.87 | WP_018166777.1 | -
Acyl-CoA dehydrogenase (dodecanoyl-CoA) | Dodecanoyl-CoA (n-C12:0CoA) + Flavin adenine dinucleotide oxidized => Trans-Dodec-2-enoyl-CoA + Flavin adenine dinucleotide reduced | cytosol | 1.3.99.3 | - | -
3-hydroxyacyl-CoA dehydratase (3-hydroxydodecanoyl-CoA) | (S)-3-Hydroxydodecanoyl-CoA <=> Trans-Dodec-2-enoyl-CoA + H2O | cytosol | 4.2.1.74 | WP_018167342.1 | -
Acyl-CoA dehydrogenase (octadecanoyl-CoA) | Flavin adenine dinucleotide oxidized + Stearoyl-CoA (n-C18:0CoA) <=> Flavin adenine dinucleotide reduced + Trans-Octadec-2-enoyl-CoA | cytosol | - | - | -
3-cis-2-trans-enoyl-CoA isomerase | Octadecenoyl-CoA (n-C18:1CoA) <=> Trans-Octadec-2-enoyl-CoA | cytosol | 5.3.3.8 | WP_018167342.1 | -
3-hydroxyacyl-CoA dehydratase (3-hydroxyoctadecanoyl-CoA) | (S)-3-Hydroxyoctadecanoyl-CoA <=> H2O + Trans-Octadec-2-enoyl-CoA | cytosol | 4.2.1.134 | WP_018167342.1 | -
3-hydroxyacyl-CoA dehydrogenase (3-oxododecanoyl-CoA) | 3-Oxododecanoyl-CoA + H+ + Nicotinamide adenine dinucleotide - reduced <=> (S)-3-Hydroxydodecanoyl-CoA + Nicotinamide adenine dinucleotide | cytosol | 1.1.1.35 | WP_018167339.1 | -
3-hydroxyacyl-CoA dehydrogenase (3-oxooctadecanoyl-CoA), peroxisomal | 3-Oxooctadecanoyl-CoA + H+ + Nicotinamide adenine dinucleotide - reduced <=> (S)-3-Hydroxyoctadecanoyl-CoA + Nicotinamide adenine dinucleotide | cytosol | 1.1.1.35 | WP_018167339.1 | -

Genes: WP_018167340.1, WP_018166783.1, WP_018166785.1, WP_018166786.1, WP_018166787.1, WP_018166777.1, WP_018166778.1, WP_018167342.1, WP_018167339.1, WP_018166782.1, WP_018166780.1

Subsystem: Membrane Lipid Metabolism